Photosynthesis > photophosphorylation > photosystem I > PS-I complex > component PsaC
Glycine max, MapMan bin assignment (MapMan store resource 533)

Identifier: 1.1.4.2.3
Parent bin: Photosynthesis > photophosphorylation > photosystem I > PS-I complex

Genes assigned to this bin (2):
- glyma.18g155300
- psaC (photosystem I iron-sulfur center)
